MapMan bin: Lipid metabolism > fatty acid biosynthesis > plastidial fatty acid synthase (ptFAS) system > hydroxyacyl-ACP dehydratase (ptHD)
Species: Arabidopsis thaliana
Database: MapMan bin assignment (PLAZA 5.0)
Identifier: 5.1.4.3
Parent bin: Lipid metabolism > fatty acid biosynthesis > plastidial fatty acid synthase (ptFAS) system

Genes assigned to this bin (2):
- AT2G22230 (Thioesterase superfamily protein)
- AT5G10160 (Thioesterase superfamily protein)
